# RNA polymerase - Fuscovulum ytuae
KEGG pathway fyt03020
Organism: Fuscovulum ytuae (Prokaryotes > Bacteria > Alphaproteobacteria > Fuscovulum)
Genes are placed on KEGG's reference pathway by orthology. The organism may not use every step.
Only part of this genome's gene assignments is listed here.
Class: Genetic Information Processing > Transcription

Genes:
* QF092_15755: DNA-directed RNA polymerase subunit alpha [K03040; EC 2.7.7.6]
* rpoB (QF092_15585): DNA-directed RNA polymerase subunit beta [K03043; EC 2.7.7.6]
* rpoC (QF092_15590): DNA-directed RNA polymerase subunit beta' [K03046; EC 2.7.7.6]
* rpoZ (QF092_10445): DNA-directed RNA polymerase subunit omega [K03060; EC 2.7.7.6]
